MapMan bin: DNA damage response > nucleotide excision repair (NER) > transcription-coupled nucleotide excision repair (TC-NER) > DNA repair protein (CSA)
Species: Brassica oleracea
Database: MapMan bin assignment (PLAZA 5.0)
Identifier: 14.6.2.1
Parent bin: DNA damage response > nucleotide excision repair (NER) > transcription-coupled nucleotide excision repair (TC-NER)

Genes assigned to this bin (1):
- BolC5t31368H
